Protein sumoylation in Tribonema minus

Class: Protein modification. Proteins placed by automatic annotation (unreviewed entries).

Other members. Genes: JKP88DRAFT_268262 (A0A835Z5W8), JKP88DRAFT_235494 (A0A835Z6R0), JKP88DRAFT_296719 (A0A835ZFD7)
